One subsystem of Path2Models BMID000000141944, a genome-scale metabolic model of Magnaporthe oryzae (strain 70-15 / ATCC MYA-4617 / FGSC 8958): 1 reaction and 1 gene.
The model assigns no subsystems; reactions are grouped by the KEGG pathway of their KEGG reaction, so a group may be only a fragment of its pathway. Arrows are two-way because the pipeline did not curate directions.

reaction | equation | compartment | EC | gene rule | PMID
dTDPglucose 4,6-hydro-lyase | H2O + dTDP-4-dehydro-6-deoxy-alpha-D-glucose <=> dTDP-alpha-D-glucose | intracellular | 4.2.1.46 | MGG_06324 | -

Subsystem: Polyketide sugar unit biosynthesis